A KEGG organism pathway
Organism: Anopheles moucheti (Eukaryotes > Animals > Insects > Diptera)
Genes are placed on KEGG's reference pathway by orthology. The organism may not use every step.
Only part of this genome's gene assignments is listed here.

Genes:
128299093: uncharacterized protein LOC128299093 [K03094]
CkIIbeta (128299671): casein kinase II subunit beta [K03115]
Max (128296916): Max protein [K04453]
nej (128307169): histone lysine acetyltransferase CREBBP [K04498; EC 2.3.1.48]
Dp (128308308): transcription factor Dp-1 [K04683]
HDAC1 (128305514): histone deacetylase HDAC1 [K06067; EC 3.5.1.98]
128300794: ubiquitin-conjugating enzyme E2 D4-like [K06689; EC 2.3.2.23]
eff (128307428): ubiquitin-conjugating enzyme E2-17 kDa [K06689; EC 2.3.2.23]
calypso (128301370): ubiquitin carboxyl-terminal hydrolase calypso [K08588; EC 3.4.19.12]
128301276: transcription factor YY [K09201]
128303077: forkhead box protein K1-like [K09404]
sxc (128301095): UDP-N-acetylglucosamine--peptide N-acetylglucosaminyltransferase 110 kDa subunit [K09667; EC 2.4.1.255]
Sce (128297028): E3 ubiquitin-protein ligase RING1 isoform X1 [K10695; EC 2.3.2.27]
Caf1-55 (128303992): histone-binding protein RBBP4 [K10752]
E(z) (128301631): histone-lysine N-methyltransferase E(z) [K11430; EC 2.1.1.356]
Scm (128297293): polycomb protein SCMH1 [K11461]
128302475: polycomb protein EED [K11462]
Su(z)12 (128309728): polycomb protein SUZ12 [K11463]
RYBP (128303521): YY1-associated factor 2 [K11468]
aurB (128301684): aurora kinase B [K11479; EC 2.7.11.1]
l(3)73Ah (128297221): polycomb group RING finger protein 3 [K11488]
128305665: chromobox protein homolog 1-like [K11586]
wap (128307068): DDB1- and CUL4-associated factor 7 [K11805]
Usp7 (128304473): ubiquitin carboxyl-terminal hydrolase 7 [K11838; EC 3.4.19.12]
Usp16-45 (128306985): ubiquitin carboxyl-terminal hydrolase 45 [K11844; EC 3.4.19.12]
128297228: testis-expressed protein 10 homolog [K14827]
wds (128298468): COMPASS component SWD3 [K14963]
Hcf (128301233): host cell factor 1 [K14966]
Sfmbt (128303193): scm-like with four MBT domains protein [K26269]

Name of this pathway: Polycomb repressive complex - Anopheles moucheti
KEGG pathway amou03083
Class: Genetic Information Processing > Chromosome
